Glycogen biosynthesis in Stieleria neptunia

Class: Glycan biosynthesis. Proteins placed by automatic annotation (unreviewed entries).

Member: glucose-1-phosphate adenylyltransferase (EC 2.7.7.27). Genes: glgC_2 (Enr13x_70460, A0A518I285)
  alpha-D-glucose 1-phosphate + ATP + H(+) = ADP-alpha-D-glucose + diphosphate [RHEA:12120]
Member: starch synthase (EC 2.4.1.21). Genes: glgA_2 (Enr13x_19260, A0A518HMJ7)
  [(1->4)-alpha-D-glucosyl](n) + ADP-alpha-D-glucose = [(1->4)-alpha-D-glucosyl](n+1) + ADP + H(+) [RHEA:18189]
Other members. Genes: glgC_1 (Enr13x_22800, A0A518HNK5), glgB (Enr13x_41750, A0A518HTY8)
